# Escherichia coli KSC64

Carbohydrate-active enzymes of this genome, by CAZy family (locus or protein name [GenBank protein]).
Taxonomy ID: 562
Lineage: cellular organisms; Bacteria; Pseudomonadati; Pseudomonadota; Gammaproteobacteria; Enterobacterales; Enterobacteriaceae; Escherichia
Glycoside Hydrolases (GH) in 43 proteins; GlycosylTransferases (GT) in 42 proteins; Carbohydrate Esterases (CE) in 6 proteins; Carbohydrate-Binding Modules (CBM) in 8 proteins

GH1 (4): BUQ71_02830 [ARV37506.1]; BUQ71_03890 [ARV33796.1]; BUQ71_08595 [ARV34665.1]; BUQ71_20860 [ARV36839.1]
GH2 (2): BUQ71_04935 [ARV33988.1]; BUQ71_14230 (LacZ) [ARV35661.1]
GH3 (2): BUQ71_24125 [ARV37404.1]; BUQ71_18760 [ARV36473.1]
GH4 (3): BUQ71_08390 (fragment) [ARV34626.1]; BUQ71_21805 [ARV37010.1]; BUQ71_10890 [ARV35068.1]
GH8 (1): BUQ71_07455 [ARV34455.1]
GH13 (4): BUQ71_22845 [ARV37198.1]; BUQ71_19805 [ARV36650.1]; BUQ71_11550 [ARV35192.1]; BUQ71_07705 [ARV34498.1]
GH19 (1): BUQ71_02290 [ARV33516.1]
GH23 (4): BUQ71_01715 [ARV33413.1]; BUQ71_12310 [ARV35323.1]; BUQ71_04305 [ARV33873.1]; BUQ71_19130 (EmtA) [ARV36539.1]
GH23+CBM50+CBM50 (1): BUQ71_13520 [ARV35540.1]
GH24 (1): BUQ71_15270 [ARV35849.1]
GH25 (1): BUQ71_23960 [ARV37374.1]
GH31 (2): BUQ71_09455 [ARV34817.1]; BUQ71_08185 [ARV34590.1]
GH32 (1): BUQ71_00725 [ARV33233.1]
GH37 (2): BUQ71_19150 (TreA) [ARV36543.1]; BUQ71_07380 (TreF) [ARV34442.1]
GH38 (1): BUQ71_16300 [ARV36033.1]
GH63 (1): BUQ71_04955 [ARV33992.1]
GH73 (1): BUQ71_18630 [ARV36447.1]
GH77 (1): BUQ71_06670 [ARV34304.1]
GH102 (1): BUQ71_03360 [ARV33709.1]
GH103 (1): BUQ71_02755 [ARV33593.1]
GH186 (2): BUQ71_18460 (MdoG) [ARV37614.1]; BUQ71_20220 (MdoD) [ARV36729.1]
GHnc (2): BUQ71_07700 [ARV34497.1]; BUQ71_18710 [ARV36463.1]
GT2 (9): BUQ71_00225 [ARV33139.1]; BUQ71_23590 [ARV37307.1]; BUQ71_18120 [ARV36356.1]; BUQ71_23725 [ARV37330.1]; BUQ71_23745 [ARV37334.1]; BUQ71_07985 [ARV34551.1]; BUQ71_07465 (BcsA) [ARV34457.1]; BUQ71_18465 [ARV36415.1]; BUQ71_14315 [ARV35676.1]
GT4 (7): BUQ71_23630 [ARV37313.1]; BUQ71_23655 [ARV37317.1]; BUQ71_23615 [ARV37668.1]; BUQ71_23610 [ARV37310.1]; BUQ71_08050 [ARV34564.1]; BUQ71_23700 [ARV37325.1]; BUQ71_08025 [ARV34559.1]
GT5 (1): BUQ71_06745 [ARV34319.1]
GT8 (2): BUQ71_08030 [ARV34560.1]; BUQ71_08040 [ARV34562.1]
GT9 (3): BUQ71_08055 [ARV34565.1]; BUQ71_08015 [ARV34557.1]; BUQ71_08010 [ARV34556.1]
GT19 (1): BUQ71_13355 [ARV35514.1]
GT20 (1): BUQ71_22680 [ARV37169.1]
GT26 (1): BUQ71_08985 [ARV34735.1]
GT28 (1): BUQ71_12835 [ARV35416.1]
GT30 (1): BUQ71_08060 [ARV34566.1]
GT35 (2): BUQ71_06740 [ARV34318.1]; BUQ71_06675 [ARV34305.1]
GT51 (4): BUQ71_06550 [ARV34284.1]; BUQ71_13185 [ARV35481.1]; BUQ71_05640 [ARV34118.1]; BUQ71_01510 [ARV33374.1]
GT56 (1): BUQ71_08975 [ARV34733.1]
GT83 (1): BUQ71_00240 [ARV33142.1]
GT119 (2): BUQ71_12830 [ARV35415.1]; BUQ71_15795 [ARV35945.1]
GT120 (1): BUQ71_08980 [ARV34734.1]
GT121 (1): BUQ71_08020 [ARV34558.1]
GTnc (1): BUQ71_23735 [ARV37332.1]
GTnc+GT4 (1): BUQ71_23600 [ARV37309.1]
CE4+GH153 (1): BUQ71_18125 (PgaB) [ARV36357.1]
CE8 (1): BUQ71_16525 [ARV36068.1]
CE9 (2): BUQ71_05255 [ARV34047.1]; BUQ71_16000 [ARV35979.1]
CE11 (1): BUQ71_12865 [ARV35422.1]
CEnc (1): BUQ71_11830 [ARV37564.1]
CBM34+GH13 (1): BUQ71_14515 [ARV35713.1]
CBM48+GH13 (2): BUQ71_06755 [ARV34321.1]; BUQ71_06760 [ARV34322.1]
CBM50 (4): BUQ71_02990 (NlpD) [ARV33637.1]; BUQ71_03700 [ARV33762.1]; BUQ71_22470 [ARV37131.1]; BUQ71_02570 [ARV33563.1]